Protoporphyrin-IX biosynthesis in Ketobacter alkanivorans

Class: Porphyrin-containing compound metabolism. Proteins placed by automatic annotation (unreviewed entries).

Sub-pathway: 5-aminolevulinate from L-glutamyl-tRNA(Glu)
Step 1 of 2: glutamyl-tRNA reductase (EC 1.2.1.70). Genes: hemA (Kalk_17045, A0A2K9LP63)
  (S)-4-amino-5-oxopentanoate + tRNA(Glu) + NADP(+) = L-glutamyl-tRNA(Glu) + NADPH + H(+) [RHEA:12344]
Step 2 of 2: glutamate-1-semialdehyde 2,1-aminomutase (EC 5.4.3.8). Genes: hemL (Kalk_16435, A0A2K9LNV5)
  (S)-4-amino-5-oxopentanoate = 5-aminolevulinate [RHEA:14265]

Sub-pathway: coproporphyrinogen-III from 5-aminolevulinate
Step 1 of 4: porphobilinogen synthase (EC 4.2.1.24). Genes: Kalk_09095 (A0A2K9LJY2)
  2 5-aminolevulinate = porphobilinogen + 2 H2O + H(+) [RHEA:24064]
Step 2 of 4: hydroxymethylbilane synthase (EC 2.5.1.61). Genes: hemC (Kalk_09150, A0A2K9LJW2)
  4 porphobilinogen + H2O = hydroxymethylbilane + 4 NH4(+) [RHEA:13185]
Step 3 of 4: uroporphyrinogen-III synthase (EC 4.2.1.75). Genes: Kalk_09145 (A0A2K9LK73)
  hydroxymethylbilane = uroporphyrinogen III + H2O [RHEA:18965]
Step 4 of 4: uroporphyrinogen decarboxylase (EC 4.1.1.37). Genes: hemE (Kalk_15685, A0A2K9LNG2)
  uroporphyrinogen III + 4 H(+) = coproporphyrinogen III + 4 CO2 [RHEA:19865]

Sub-pathway: protoporphyrinogen-IX from coproporphyrinogen-III (AdoMet route)
Step 1 of 1: coproporphyrinogen dehydrogenase (EC 1.3.98.3). Genes: hemN (Kalk_04300, A0A2K9LH38)
  coproporphyrinogen III + 2 S-adenosyl-L-methionine = protoporphyrinogen IX + 2 5'-deoxyadenosine + 2 L-methionine + 2 CO2 [RHEA:15425]

Sub-pathway: protoporphyrinogen-IX from coproporphyrinogen-III (O2 route)
Step 1 of 1: coproporphyrinogen oxidase (EC 1.3.3.3). Genes: hemF (Kalk_11365, A0A2K9LKV1)
  coproporphyrinogen III + O2 + 2 H(+) = protoporphyrinogen IX + 2 CO2 + 2 H2O [RHEA:18257]

Sub-pathway: protoporphyrin-IX from protoporphyrinogen-IX
Step 1 of 1. Genes: Kalk_06575 (A0A2K9LMR8)
  protoporphyrinogen IX + 3 A = protoporphyrin IX + 3 AH2 [RHEA:62000]
